Organism: Eragrostis curvula
Source: MapMan bin assignment (PLAZA 5.0)

Genes assigned to this bin (4):
EJB05_20997 EJB05_21011 EJB05_39116 EJB05_39117

MapMan bin: Protein homeostasis > autophagy > phagophore expansion > ATG8-binding cargo receptor activities > cargo receptor protein (NBR1)
Identifier: 19.3.3.1.2
Parent bin: Protein homeostasis > autophagy > phagophore expansion > ATG8-binding cargo receptor activities
